Organism: Acer truncatum
Source: MapMan bin assignment (PLAZA 5.0)

Genes assigned to this bin (1):
- Atru.chr6.2491

MapMan bin: Protein homeostasis > proteolysis > metallopeptidase activities > FtsH endopeptidase activities > FtsH mitochondrial protease complexes > FtsH3/10 matrix-AAA protease heterodimers > component prohibitin
Identifier: 19.4.5.8.1.2.2
Parent bin: Protein homeostasis > proteolysis > metallopeptidase activities > FtsH endopeptidase activities > FtsH mitochondrial protease complexes > FtsH3/10 matrix-AAA protease heterodimers
